Organism: Eucalyptus grandis
Source: MapMan bin assignment (MapMan 3, Phytozome 201)

Genes assigned to this bin (1):
- glyceraldehyde-3-p

MapMan bin: PS > calvin cycle
Identifier: 1.3.1004
Parent bin: PS > calvin cycle
